Organism: Myotis davidii. Proteins placed by automatic annotation (unreviewed entries).

Member: aminocarboxymuconate-semialdehyde decarboxylase (EC 4.1.1.45). Genes: MDA_GLEAN10006921 (L5LLA4)
  (2Z,4Z)-2-amino-3-carboxymuconate 6-semialdehyde + H(+) = 2-aminomuconate 6-semialdehyde + CO2 [RHEA:16557]

Pathway: quinolate metabolism (secondary metabolite metabolism) in Myotis davidii.
